Citric Acid Cycle in Amycolatopsis marina CGMCC 4 3568
Subsystem of EMBL GEMs Amycolatopsis marina CGMCC 4 3568, a genome-scale metabolic model of Amycolatopsis marina CGMCC 4 3568. It holds 14 reactions and 20 genes.
The model file names no subsystems; reactions are grouped by the subsystem or pathway that their identifiers have in BiGG, VMH, KEGG or MetaCyc, so a group may be only a fragment of its pathway.

1. Oxoglutarate dehydrogenase (dihydrolipoamide S-succinyltransferase) (AKGDb), EC 2.3.1.61
   CoA + S Succinyldihydrolipoamide → Succinyl-CoA + Dihydrolipoamide  (cytosol)
   Genes: WP_091674060.1

2. Succinyl-CoA synthetase (ADP-forming) (SUCOAS), EC 6.2.1.5
   ATP + CoA + Succinate ⇌ ADP + Phosphate + Succinyl-CoA  (cytosol)
   Genes: WP_091673864.1 and WP_091673865.1

3. Fumarate reductase (FRD2)
   Fumarate + Menaquinol 8 → Menaquinone 8 + Succinate  (cytosol)
   Genes: (WP_091673907.1 and WP_091673908.1 and WP_091673909.1 and WP_091673910.1) or (WP_091673908.1 and WP_091673909.1 and WP_091673910.1 and WP_091674171.1) or (WP_091673908.1 and WP_091673909.1 and WP_091673910.1 and WP_091674172.1)

4. Fumarate reductase (FRD3), EC 1.3.99.1
   2-Demethylmenaquinol 8 + Fumarate → 2-Demethylmenaquinone 8 + Succinate  (cytosol)
   Genes: (WP_091673907.1 and WP_091673908.1 and WP_091673909.1 and WP_091673910.1) or (WP_091673908.1 and WP_091673909.1 and WP_091673910.1 and WP_091674171.1) or (WP_091673908.1 and WP_091673909.1 and WP_091673910.1 and WP_091674172.1)

5. Fumarase (FUM), EC 4.2.1.2
   Fumarate + H2O ⇌ L-Malate  (cytosol)
   Genes: WP_091674787.1 or WP_091677895.1

6. Malate dehydrogenase (MDH), EC 1.1.1.37
   L-Malate + NAD+ ⇌ H+ + NADH + Oxaloacetate  (cytosol)
   Genes: WP_091676039.1 or WP_091676129.1

7. Citrate synthase (CS), EC 2.3.3.3
   Acetyl-CoA + H2O + Oxaloacetate → Citrate + CoA + H+  (cytosol)
   Genes: WP_091675102.1 or WP_091675113.1

8. Aconitase (ACONT), EC 4.2.1.3
   Citrate ⇌ Isocitrate  (cytosol)
   Genes: WP_091677274.1

9. Aconitase (half-reaction B, Isocitrate hydro-lyase) (ACONTb), EC 4.2.1.3
   Cis-Aconitate + H2O ⇌ Isocitrate  (cytosol)
   Genes: WP_091674319.1

10. Isocitrate dehydrogenase (NADP) (ICDHyr), EC 1.1.1.42
   Isocitrate + NADP+ ⇌ 2-Oxoglutarate + CO2 + NADPH  (cytosol)
   Genes: WP_091674008.1

11. 2 oxoglutarate decarboxylase (OXGDC), EC 4.1.1.71
   2-Oxoglutarate + H+ → CO2 + Succinic semialdehyde  (cytosol)
   Genes: WP_091678712.1

12. Aconitase (half-reaction A, Citrate hydro-lyase) (ACONTa), EC 4.2.1.3
   Citrate ⇌ Cis-Aconitate + H2O  (cytosol)
   Genes: WP_091674319.1

13. Citrate lyase (CITL), EC 4.1.3.6
   Citrate → Acetate + Oxaloacetate  (cytosol)
   Genes: WP_091675206.1

14. Succinate dehydrogenase (SUCD1), EC 1.3.5.1
   FADH2 + Fumarate → FAD + Succinate  (cytosol)
   Genes: (WP_091673907.1 and WP_091673908.1 and WP_091673909.1 and WP_091673910.1) or (WP_091673908.1 and WP_091673909.1 and WP_091673910.1 and WP_091674171.1) or (WP_091673908.1 and WP_091673909.1 and WP_091673910.1 and WP_091674172.1)

Genes: WP_091677274.1, WP_091674319.1, WP_091674060.1, WP_091675206.1, WP_091675102.1, WP_091675113.1, WP_091673907.1, WP_091673908.1, WP_091673909.1, WP_091673910.1, WP_091674171.1, WP_091674172.1, WP_091674787.1, WP_091677895.1, WP_091674008.1, WP_091676039.1, WP_091676129.1, WP_091678712.1, WP_091673864.1, WP_091673865.1